Organism: Streptantibioticus cattleyicolor NRRL 8057 = DSM 46488. Proteins placed by automatic annotation (unreviewed entries).

Member: 5-amino-6-(D-ribitylamino)uracil--L-tyrosine 4-hydroxyphenyl transferase (EC 2.5.1.147); 7,8-didemethyl-8-hydroxy-5-deazariboflavin synthase (EC 4.3.1.32). Genes: SCATT_23240 (G8WQG3)
  5-amino-6-(D-ribitylamino)uracil + L-tyrosine + S-adenosyl-L-methionine = 5-amino-5-(4-hydroxybenzyl)-6-(D-ribitylimino)-5,6-dihydrouracil + 2-iminoacetate + 5'-deoxyadenosine + L-methionine + H(+) [RHEA:55200]
  5-amino-5-(4-hydroxybenzyl)-6-(D-ribitylimino)-5,6-dihydrouracil + S-adenosyl-L-methionine = 7,8-didemethyl-8-hydroxy-5-deazariboflavin + 5'-deoxyadenosine + L-methionine + NH4(+) + H(+) [RHEA:55204]

Pathway: coenzyme F0 biosynthesis (cofactor biosynthesis) in Streptantibioticus cattleyicolor NRRL 8057 = DSM 46488.
